# Lipid metabolism > glycerolipid metabolism > phosphatidylethanolamine biosynthesis > mitochondrial phosphatidylserine decarboxylation pathway > phosphatidylserine-transfer-dependent route > UPS2-Mdm35 phospholipid transfer complex > component Mdm35

Organism: Arabidopsis thaliana
Source: MapMan bin assignment (MapMan store resource 532)

Genes assigned to this bin (1):
- AT4G33100 (protein phosphatase)

Identifier: 5.2.4.3.1.1.2
Parent bin: Lipid metabolism > glycerolipid metabolism > phosphatidylethanolamine biosynthesis > mitochondrial phosphatidylserine decarboxylation pathway > phosphatidylserine-transfer-dependent route > UPS2-Mdm35 phospholipid transfer complex
